# 3-hydroxyacyl-CoA dehydrogenase deficiency pathway

Organism: Chlorocebus sabaeus
Source: Rat Genome Database Pathway Ontology annotations
Evidence codes: ISO sequence orthology

Genes annotated directly: ISO from SMPDB (8):
ACADL, ACAT1, ACADS, HSD17B10, ACAA2, HADH, ACSS3, ECHS1

Identifier: PW:0001668
Parent terms: is a inborn error of metabolism pathway
